Phenylalanine, tyrosine and tryptophan biosynthesis - Lodderomyces elongisporus
KEGG pathway lel00400
Organism: Lodderomyces elongisporus (Eukaryotes > Fungi > Ascomycetes > Pichiomycetes)
Genes are placed on KEGG's reference pathway by orthology. The organism may not use every step.
Class: Metabolism > Amino acid metabolism

[Shikimate pathway, phosphoenolpyruvate + erythrose-4P => chorismate (module M00022, complete in this genome)]
Step 1: Phosphoenolpyruvate + D-Erythrose 4-phosphate => 2-Dehydro-3-deoxy-D-arabino-heptonate 7-phosphate. Phosphoenolpyruvate + D-Erythrose 4-phosphate + H2O <=> 2-Dehydro-3-deoxy-D-arabino-heptonate 7-phosphate + Orthophosphate (R01826, EC 2.5.1.54). Catalysed by 3-deoxy-7-phosphoheptulonate synthase: ARO3 (PVL30_001082), ARO4 (PVL30_001734).
Step 2: 2-Dehydro-3-deoxy-D-arabino-heptonate 7-phosphate => 3-Dehydroquinate. 2-Dehydro-3-deoxy-D-arabino-heptonate 7-phosphate <=> 3-Dehydroquinate + Orthophosphate (R03083, EC 4.2.3.4). Catalysed by pentafunctional AROM polypeptide: ARO1 (PVL30_003884).
Step 3: 3-Dehydroquinate <=> 3-Dehydroshikimate. 3-Dehydroquinate <=> 3-Dehydroshikimate + H2O (R03084, EC 4.2.1.10). Catalysed by pentafunctional AROM polypeptide: ARO1.
Step 4: 3-Dehydroshikimate <=> Shikimate. Shikimate + NADP+ <=> 3-Dehydroshikimate + NADPH + H+ (R02413, EC 1.1.1.25). Catalysed by pentafunctional AROM polypeptide: ARO1.
Step 5: Shikimate => Shikimate 3-phosphate. ATP + Shikimate <=> ADP + Shikimate 3-phosphate (R02412, EC 2.7.1.71). Catalysed by pentafunctional AROM polypeptide: ARO1.
Step 6: Shikimate 3-phosphate <=> 5-O-(1-Carboxyvinyl)-3-phosphoshikimate. Phosphoenolpyruvate + Shikimate 3-phosphate <=> Orthophosphate + 5-O-(1-Carboxyvinyl)-3-phosphoshikimate (R03460, EC 2.5.1.19). Catalysed by pentafunctional AROM polypeptide: ARO1.
Step 7: 5-O-(1-Carboxyvinyl)-3-phosphoshikimate => Chorismate. 5-O-(1-Carboxyvinyl)-3-phosphoshikimate <=> Chorismate + Orthophosphate (R01714, EC 4.2.3.5). Catalysed by chorismate synthase: ARO2 (PVL30_002562).

[Tryptophan biosynthesis, chorismate => tryptophan (module M00023, complete in this genome)]
Step 1: Chorismate => Anthranilate. Chorismate + Ammonia <=> Anthranilate + Pyruvate + H2O (R00985, EC 4.1.3.27). Catalysed by anthranilate synthase / indole-3-glycerol phosphate synthase: TRP3 (PVL30_000463); anthranilate synthase component I: TRP2 (PVL30_000192). Alternatively: Chorismate + L-Glutamine <=> Anthranilate + Pyruvate + L-Glutamate (R00986, EC 4.1.3.27). Catalysed by anthranilate synthase / indole-3-glycerol phosphate synthase: TRP3; anthranilate synthase component I: TRP2.
Step 2: Anthranilate <=> N-(5-Phospho-D-ribosyl)anthranilate. N-(5-Phospho-D-ribosyl)anthranilate + Diphosphate <=> Anthranilate + 5-Phospho-alpha-D-ribose 1-diphosphate (R01073, EC 2.4.2.18). Catalysed by anthranilate phosphoribosyltransferase: TRP4 (PVL30_004405).
Step 3: N-(5-Phospho-D-ribosyl)anthranilate <=> 1-(2-Carboxyphenylamino)-1-deoxy-D-ribulose 5-phosphate (R03509, EC 5.3.1.24). Catalysed by phosphoribosylanthranilate isomerase: TRP1 (PVL30_001420).
Step 4: 1-(2-Carboxyphenylamino)-1-deoxy-D-ribulose 5-phosphate <=> Indoleglycerol phosphate. 1-(2-Carboxyphenylamino)-1-deoxy-D-ribulose 5-phosphate <=> Indoleglycerol phosphate + CO2 + H2O (R03508, EC 4.1.1.48). Catalysed by anthranilate synthase / indole-3-glycerol phosphate synthase: TRP3.
Step 5: Indoleglycerol phosphate <=> L-Tryptophan. L-Serine + Indoleglycerol phosphate <=> L-Tryptophan + D-Glyceraldehyde 3-phosphate + H2O (R02722, EC 4.2.1.20). Catalysed by tryptophan synthase: TRP5 (PVL30_004240).

[Phenylalanine biosynthesis, chorismate => phenylpyruvate => phenylalanine (module M00024, complete in this genome)]
Step 1: Chorismate <=> Prephenate (R01715, EC 5.4.99.5). Catalysed by chorismate mutase: ARO7 (PVL30_000854).
Step 2: Prephenate => Phenylpyruvate. Prephenate <=> Phenylpyruvate + H2O + CO2 (R01373, EC 4.2.1.51). Catalysed by prephenate dehydratase: PHA2 (PVL30_002036).
Step 3: Phenylpyruvate <=> L-Phenylalanine. L-Phenylalanine + 2-Oxoglutarate <=> Phenylpyruvate + L-Glutamate (R00694, EC 2.6.1.1, 2.6.1.5, 2.6.1.57, 2.6.1.9). Catalysed by histidinol-phosphate aminotransferase: HIS5 (PVL30_004018); aromatic amino acid aminotransferase I / 2-aminoadipate transaminase: ARO8 (PVL30_001167); aromatic amino acid aminotransferase II: ARO9 (PVL30_004402); aspartate aminotransferase, cytoplasmic: AAT2 (PVL30_002561); aspartate aminotransferase, mitochondrial: AAT1 (PVL30_000605).

[Tyrosine biosynthesis, chorismate => HPP => tyrosine (module M00025, complete in this genome)]
Step 1: Chorismate <=> Prephenate. Reaction R01715 (ARO7), as in step 1 of module M00024.
Step 2: Prephenate <=> 3-(4-Hydroxyphenyl)pyruvate. Prephenate + NADP+ <=> 3-(4-Hydroxyphenyl)pyruvate + CO2 + NADPH + H+ (R01730, EC 1.3.1.13). Catalysed by prephenate dehydrogenase (NADP+): TYR1 (PVL30_003943).
Step 3: 3-(4-Hydroxyphenyl)pyruvate <=> L-Tyrosine. L-Tyrosine + 2-Oxoglutarate <=> 3-(4-Hydroxyphenyl)pyruvate + L-Glutamate (R00734, EC 2.6.1.1, 2.6.1.5, 2.6.1.57, 2.6.1.9). Catalysed by histidinol-phosphate aminotransferase: HIS5; aromatic amino acid aminotransferase I / 2-aminoadipate transaminase: ARO8; aromatic amino acid aminotransferase II: ARO9; aspartate aminotransferase, cytoplasmic: AAT2; aspartate aminotransferase, mitochondrial: AAT1.

[Further reactions]
- L-Arogenate => L-Phenylalanine. L-Arogenate <=> L-Phenylalanine + H2O + CO2 (R00691, EC 4.2.1.51). Catalysed by prephenate dehydratase: PHA2.
- Phenylpyruvate <=> L-Phenylalanine. L-Phenylalanine + Pyruvate <=> Phenylpyruvate + L-Alanine (R00692, EC 2.6.1.58). Catalysed by aromatic amino acid aminotransferase II: ARO9.
- L-Tyrosine <=> 3-(4-Hydroxyphenyl)pyruvate. L-Tyrosine + Pyruvate <=> 3-(4-Hydroxyphenyl)pyruvate + L-Alanine (R09254, EC 2.6.1.58). Catalysed by aromatic amino acid aminotransferase II: ARO9.

[Modules complete in this genome]
- Shikimate pathway, phosphoenolpyruvate + erythrose-4P => chorismate (M00022)
- Tryptophan biosynthesis, chorismate => tryptophan (M00023)
- Phenylalanine biosynthesis, chorismate => phenylpyruvate => phenylalanine (M00024)
- Tyrosine biosynthesis, chorismate => HPP => tyrosine (M00025)
